2-oxoglutarate decarboxylation to succinyl-CoA

Organism: Zea mays Oh43
Source: MaizeGDB_E2P2_Oh43 E2P2 pathway table (computationally predicted pathway/genome database)

Reactions in order:
1. 2-oxoglutarate + a [2-oxoglutarate dehydrogenase E2 protein] N6-lipoyl-L-lysine + H+ => a [2-oxoglutarate dehydrogenase E2 protein] N6-S-succinyldihydrolipoyl-L-lysine + CO2 (EC 1.2.4.2; 2OXOGLUTDECARB-RXN)
   enzyme: oxoglutarate dehydrogenase (succinyl-transferring), encoded by Zm00039ab085780, Zm00039ab270310, Zm00039ab276680, Zm00039ab403550, Zm00039ab430750
   follows step 3
2. coenzyme A + a [2-oxoglutarate dehydrogenase E2 protein] N6-S-succinyldihydrolipoyl-L-lysine => succinyl-CoA + a [2-oxoglutarate dehydrogenase E2 protein] N6-dihydrolipoyl-L-lysine (EC 2.3.1.61; RXN0-1147)
   enzyme: dihydrolipoyllysine-residue succinyltransferase, encoded by Zm00039ab085500, Zm00039ab430850
3. a [2-oxoglutarate dehydrogenase E2 protein] N6-dihydrolipoyl-L-lysine + NAD+ => a [2-oxoglutarate dehydrogenase E2 protein] N6-lipoyl-L-lysine + NADH + H+ (EC 1.8.1.4; RXN-7716)
   enzyme: dihydrolipoyl dehydrogenase, encoded by Zm00039ab132390, Zm00039ab347930, Zm00039ab348290, Zm00039ab352970

Genes (11): Zm00039ab085780, Zm00039ab270310, Zm00039ab276680, Zm00039ab403550, Zm00039ab430750, Zm00039ab085500, Zm00039ab430850, Zm00039ab132390, Zm00039ab347930, Zm00039ab348290, Zm00039ab352970

Identifier: PWY-5084
Synonyms: 2-oxoglutarate dehydrogenase complex; 2-ketoglutarate dehydrogenase complex; 2-oxoglutarate dehydrogenase system; 2-ketoglutarate dehydrogenase system; α-ketoglutarate dehydrogenase system
Pathway class: Respiration
Evidence in the reference record: experimental

Summary (from the reference record of this pathway):
General Information: 2-oxo acid dehydrogenase complexes convert 2-oxo acids to the corresponding acyl-CoA derivatives and produce NADH and CO2 in an irreversible reaction. Five members of this family are known at present, including the pyruvate decarboxylase complex (PDHC, see pyruvate decarboxylation to acetyl CoA), the α-ketoglutarate dehydrogenase complex (OGDHC; this pathway) and the glycine decarboxylase complex (GDHC; see photorespiration). They all function at strategic points in (usually aerobic) catabolic pathways and are subject to stringent control [PMID 9655933]. With the exception of GDHC, the 2-oxo acid dehydrogenase complexes share a common structure. They consist of three main components, namely a 2-oxo acid dehydrogenase (E1), a dihydrolipoamide acyltransferase (E2), and dihydrolipoamide dehydrogenase (E3). In mitochondria, the E1 component is a heterodimer composed of two subunits. E1, which contains a thiamin diphosphate cofactor, catalyzes the binding of the 2-oxo acid to the lipoyl group of E2, which then transfers an acyl group (the nature of the acyl group depends on the particular enzyme) to coenzyme A, forming an acyl-CoA, while reducing the lipoyl group to dihydrolipoyl. E3 then transfers the protons to NAD+, forming NADH and restoring the dihydrolipoyllysine group back to lipoyllysine. The pathway illustrated here presents the reactions catalyzed by the α-ketoglutarate dehydrogenase complex, a key enzyme of the TCA cycle II (plants and fungi). These reactions are summarized by the general reaction 2-oxoglutarate + coenzyme A + NAD+ → succinyl-CoA + CO2 + NADH.
